Peptidoglycan biosynthesis in Methanoculleus bourgensis MS2
Subsystem of KBase model GCF_000304355.2, a genome-scale metabolic model of Methanoculleus bourgensis MS2. It holds 5 reactions and 2 genes.
The model file names no subsystems; reactions are grouped by the subsystem or pathway that their identifiers have in BiGG, VMH, KEGG or MetaCyc, so a group may be only a fragment of its pathway.

1. Undecaprenyl-diphospho-N-acetylmuramoyl-(N-acetylglucosamine)-L-alanyl-gamma-D-glutamyl-L-lysyl-D-alanyl-D-alanine:ammonia ligase (ADP-forming) (rxn03407_c0), EC 6.3.5.-
   ATP + NH3 + Undecaprenyl-diphospho-N-acetylmuramoyl-(N-acetylglucosamine)-L-alanyl-gamma-D-glutamyl-L-lysyl-D-alanyl-D-alanine -> ADP + Phosphate + H+ + Undecaprenyl-diphospho-N-acetylmuramoyl-(N-acetylglucosamine)-L-alanyl-D-isoglutaminyl-L-lysyl-D-alanyl-D-alanine  (cytosol)
   Genes: BN140_RS11970 and BN140_RS07790

2. Undecaprenyl-diphosphate phosphohydrolase (rxn03901_c0), EC 3.6.1.27
   H2O + Bactoprenyl diphosphate -> Phosphate + 2 H+ + Undecaprenylphosphate  (cytosol)

3. UDP-N-acetylmuramoyl-L-alanyl-gamma-D-glutamyl-meso-2,6-diaminopimeloyl-D-alanyl-D-alanine:undecaprenyl-phosphate phospho-N-acetylmuramoyl-pentapeptide-transferase (rxn03904_c0), EC 2.7.8.13
   Undecaprenylphosphate + UDP-N-acetylmuramoyl-L-alanyl-D-glutamyl-6-carboxy-L-lysyl-D-alanyl- D-alanine -> UMP + Undecaprenyl-diphospho-N-acetylmuramoyl-L-alanyl-D-glutamyl-meso-2-6-diaminopimeloyl-D-alanyl-D-alanine  (cytosol)

4. UDP-N-acetyl-D-glucosamine:undecaprenyl-diphospho-N-acetylmuramoyl-L-alanyl-gamma-D-glutamyl-meso-2,6-diaminopimeloyl-D-alanyl-D-alanine 4-beta-N-acetylglucosaminlytransferase (rxn03408_c0), EC 2.4.1.227
   UDP-N-acetylglucosamine + Undecaprenyl-diphospho-N-acetylmuramoyl-L-alanyl-D-glutamyl-meso-2-6-diaminopimeloyl-D-alanyl-D-alanine -> UDP + Undecaprenyl-diphospho-N-acetylmuramoyl--N-acetylglucosamine-L-ala-D-glu-meso-2-6-diaminopimeloyl-D-ala-D-ala  (cytosol)

5. Undecaprenyl-diphospho-N-acetylmuramoyl-(N-acetylglucosamine)- (rxn03409_c0), EC 6.3.1.2
   ATP + NH3 + Undecaprenyl-diphospho-N-acetylmuramoyl--N-acetylglucosamine-L-ala-D-glu-meso-2-6-diaminopimeloyl-D-ala-D-ala -> ADP + Phosphate + H+ + Undecaprenyl-diphospho-N-acetylmuramoyl-(N-acetylglucosamine)-L-alanyl-D-glutaminyl-meso-2,6-diaminopimeloyl-D-alanyl-D-alanine  (cytosol)
   Genes: BN140_RS11970 and BN140_RS07790

Genes: BN140_RS11970, BN140_RS07790